2,3-trans-flavanols biosynthesis

Organism: Oryza sativa japonica
Source: OryzaCyc PMN 17 (computationally predicted pathway/genome database)

Reactions in order:
1. (2R,3S,4S)-leucopelargonidin + NADPH + H+ => (+)-afzelechin + NADP+ + H2O (EC 1.17.1.3; RXN-1481)
   no enzyme is linked to this step in the database
2. (2R,3S,4S)-leucocyanidin + NADPH + H+ => (+)-catechin + NADP+ + H2O (EC 1.17.1.3; RXN-1484)
   no enzyme is linked to this step in the database
3. (2R,3S,4S)-leucodelphinidin + NADPH + H+ => (+)-gallocatechin + NADP+ + H2O (EC 1.17.1.3; RXN-9720)
   no enzyme is linked to this step in the database

Identifier: PWY-6029
Pathway class: Flavonoid Biosynthesis; Metabolic Clusters
Linked pathways: (2R,3S,4S)-leucopelargonidin -> anthocyanin biosynthesis -> leucopelargonidin and leucocyanidin biosynthesis; (2R,3S,4S)-leucocyanidin -> anthocyanin biosynthesis -> leucopelargonidin and leucocyanidin biosynthesis
References: PMID 16137727, 11130659, 12224601, 18645020, 14725861

Summary:
Supporting evidence for this pathway in Oryza sativa Japonica Group: The expected taxonomic range of the pathway includes Oryza sativa Japonica Group. Summary from MetaCyc: Flavonoids are highly diverse class of plant polyphenols (more than 9000 compounds have been identified so far [PMID 16137727]) that impart much of the color and flavor of fruits and vegetables. They exhibit a wide range of biological functions in higher plants such as UV protection, flower coloration, and antimicrobial activity [PMID 11130659]. Whewn ingested, flavonoids exhibit antioxidant and anticancer properties [PMID 12224601] [PMID 18645020]. Flavan-3-ols represent a classs of flavonoids and are the building blocks of condensed tannins. They have antioxidant properties and clinical studies have shown ant-icancer protective effects of the flavanols catechin, epicatechin, gallocatechin, and epigallocatechin [PMID 14725861]. It has been shown that epicatechin present in dark chocolate has the potential to promote cardiovascular health in humans. EC 1.17.1.3,converts leucoanthocyanidins to their corresponding 2,3-trans-flavan-3-ols.
